EMBL GEMs Thioclava dalianensis DLFJ1 1: Fatty Acid Degradation
Organism: Thioclava dalianensis DLFJ1 1
3 reactions and 2 genes.
The model file names no subsystems; reactions are grouped by the subsystem or pathway that their identifiers have in BiGG, VMH, KEGG or MetaCyc, so a group may be only a fragment of its pathway.

reaction | equation | compartment | EC | gene rule | PMID
Acyl-CoA dehydrogenase (butanoyl-CoA) | Crotonoyl-CoA + H+ + NADH → Butanoyl-CoA + NAD+ | cytosol | 1.3.99.2 | WP_038061427.1 | -
Acyl-CoA dehydrogenase (hexanoyl-CoA) | H+ + Trans-Hex-2-enoyl-CoA + NADH → Hexanoyl-CoA (n-C6:0CoA) + NAD+ | cytosol | 1.3.1.44 | WP_038061427.1 | -
Fatty acid  CoA ligase  tetradecanoate | ATP + CoA + Tetradecanoate (n-C14:0) → AMP + Diphosphate + Tetradecanoyl-CoA (n-C14:0CoA) | cytosol | - | WP_038061605.1 | -

Genes: WP_038061427.1, WP_038061605.1